Bacterial secretion system - Gloeothece citriformis
KEGG pathway cyc03070
Organism: Gloeothece citriformis (Prokaryotes > Bacteria > Cyanobacteriota > Gloeothece)
The steps and any description are KEGG's general ones. This genome's genes are matched to them by orthology.
Class: Environmental Information Processing > Membrane transport

Gram-negative bacteria secrete a wide range of proteins whose functions include biogenesis of organelles, such as pilli and flagella, nutrient acquisition, virulence, and efflux of drugs and other toxins. Six distinct secretion systems have been shown to mediate protein export through the inner and outer membranes of Gram-negative bacteria. These pathways are highly conserved throughout the Gram-negative bacterial species. In Gram-positive bacteria, secreted proteins are commonly translocated across the single membrane by the Sec pathway or the two-arginine (Tat) pathway.

Genes:
  PCC7424_0411: secretion protein HlyD family protein [K11003]
  PCC7424_3518: secretion protein HlyD family protein [K11003]
  PCC7424_3579: secretion protein HlyD family protein [K11003]
  PCC7424_0410: cyclic nucleotide-regulated ABC bacteriocin/lantibiotic exporter [K11004]
  PCC7424_3519: cyclic nucleotide-regulated ABC bacteriocin/lantibiotic exporter [K11004]
  PCC7424_3578: cyclic nucleotide-regulated ABC bacteriocin/lantibiotic exporter [K11004]
  PCC7424_1028: protein-export membrane protein SecD [K03072]
  PCC7424_1027: protein-export membrane protein SecF [K03074]
  PCC7424_1022: preprotein translocase, SecE subunit [K03073]
  PCC7424_2211: preprotein translocase, SecG subunit [K03075]
  PCC7424_3721: preprotein translocase, SecY subunit [K03076]
  PCC7424_0894: 60 kDa inner membrane insertion protein [K03217]
  PCC7424_0032: preprotein translocase, SecA subunit [K03070; EC 7.4.2.8]
  PCC7424_5042: signal recognition particle-docking protein FtsY [K03110]
  PCC7424_4178: signal recognition particle protein [K03106; EC 3.6.5.4]
  PCC7424_1046: sec-independent translocation protein mttA/Hcf106 [K03116]
  PCC7424_4235: twin-arginine translocation protein, TatA/E family subunit [K03116]
  PCC7424_3986: Sec-independent protein translocase, TatC subunit [K03118]
